Chlamydomonas reinhardtii: enzymatic reactions outside pathways, EC 7.2

Source: ChlamyCyc

Reactions:
- L-ascorbate [in] + Fe3+ [out] => monodehydroascorbate radical [in] + Fe2+ [out] (EC 7.2.1.3; RXN-15598)
   enzyme: ascorbate ferrireductase (transmembrane), encoded by Cre13.g586600; evidence: computational
